Pathway: Galactose metabolism - Bacteroides parvus
KEGG pathway bhum00052
Organism: Bacteroides parvus (Prokaryotes > Bacteria > Bacteroidota > Bacteroides)
The steps and any description are KEGG's general ones. This genome's genes are matched to them by orthology.
Class: Metabolism > Carbohydrate metabolism

Galactose degradation, Leloir pathway, galactose => alpha-D-glucose-1P (module M00632, partly present)
1. D-Galactose <=> alpha-D-Galactose (R10619, EC 5.1.3.3). Catalysed by aldose 1-epimerase: JXR92_000965, JXR92_004630, JXR92_010175, JXR92_010190.
2. alpha-D-Galactose => alpha-D-Galactose 1-phosphate. ATP + alpha-D-Galactose <=> ADP + alpha-D-Galactose 1-phosphate (R01092, EC 2.7.1.6). Catalysed by galactokinase: galK (JXR92_010180).
3. alpha-D-Galactose 1-phosphate + UDP-glucose <=> UDP-alpha-D-galactose + D-Glucose 1-phosphate. Reaction R00955. No gene is listed for this step.
4. UDP-alpha-D-galactose <=> UDP-glucose. UDP-glucose <=> UDP-alpha-D-galactose (R00291, EC 5.1.3.2). Catalysed by UDP-glucose 4-epimerase: galE (JXR92_012550).

Further reactions
D-Tagatose 6-phosphate <=> D-Tagatose 1,6-bisphosphate. D-Tagatose 6-phosphate + ATP <=> D-Tagatose 1,6-bisphosphate + ADP (R03236, EC 2.7.1.11). Catalysed by 6-phosphofructokinase 1: pfkA (JXR92_001415), pfkA (JXR92_017150); ATP-dependent phosphofructokinase / diphosphate-dependent phosphofructokinase: JXR92_004985.
D-Tagatose 6-phosphate <=> D-Tagatose 1,6-bisphosphate. CTP + D-Tagatose 6-phosphate <=> CDP + D-Tagatose 1,6-bisphosphate (R03237, EC 2.7.1.11). Catalysed by 6-phosphofructokinase 1: pfkA.
D-Tagatose 6-phosphate <=> D-Tagatose 1,6-bisphosphate. UTP + D-Tagatose 6-phosphate <=> UDP + D-Tagatose 1,6-bisphosphate (R03238, EC 2.7.1.11). Catalysed by 6-phosphofructokinase 1: pfkA.
D-Tagatose 6-phosphate <=> D-Tagatose 1,6-bisphosphate. ITP + D-Tagatose 6-phosphate <=> IDP + D-Tagatose 1,6-bisphosphate (R03239, EC 2.7.1.11). Catalysed by 6-phosphofructokinase 1: pfkA.
Galactitol => Galactitol 1-phosphate. Galactitol + Protein N(pi)-phospho-L-histidine <=> Galactitol 1-phosphate + Protein histidine (R05570, EC 2.7.1.200). Catalysed by galactitol PTS system EIIC component: JXR92_007345.
D-Galactose <=> D-Tagatose (R13545, EC 5.3.1.4). Catalysed by L-arabinose isomerase: araA (JXR92_010155).
Lactose => alpha-D-Glucose + D-Galactose. Lactose + H2O <=> alpha-D-Glucose + D-Galactose (R01678, EC 3.2.1.23). Catalysed by beta-galactosidase: JXR92_000135, JXR92_001700, JXR92_002285, JXR92_002295, JXR92_002640, JXR92_004410, JXR92_005555, JXR92_008855, JXR92_012100.
alpha-D-Glucose <=> alpha-D-Glucose 6-phosphate. ATP + alpha-D-Glucose <=> ADP + alpha-D-Glucose 6-phosphate (R01786, EC 2.7.1.2). Catalysed by glucokinase: JXR92_000335, JXR92_001755, JXR92_007390, JXR92_016755.
Galactan => D-Galactose. Galactan + H2O <=> D-Galactose + Galactan (R01105, EC 3.2.1.23). Catalysed by beta-galactosidase: JXR92_000135, JXR92_001700, JXR92_002285, JXR92_002295, JXR92_002640, JXR92_004410, JXR92_005555, JXR92_008855, JXR92_012100; beta-galactosidase: JXR92_000120, JXR92_002290.
alpha-D-Galactosyl-(1->3)-1D-myo-inositol <=> D-Galactose + myo-Inositol. alpha-D-Galactosyl-(1->3)-1D-myo-inositol + H2O <=> myo-Inositol + D-Galactose (R01194, EC 3.2.1.22). Catalysed by alpha-galactosidase: JXR92_000490, JXR92_009890, JXR92_009905, JXR92_010740, JXR92_011590.
Raffinose => Sucrose. Raffinose + H2O <=> D-Galactose + Sucrose (R01103, EC 3.2.1.22). Catalysed by alpha-galactosidase: JXR92_000490, JXR92_009890, JXR92_009905, JXR92_010740, JXR92_011590.
Sucrose => D-Glucose + D-Fructose. Sucrose + H2O <=> D-Fructose + D-Glucose (R00801, EC 3.2.1.20, 3.2.1.26). Catalysed by alpha-glucosidase: JXR92_000500, JXR92_001715, JXR92_002280, JXR92_004420, JXR92_011620, JXR92_013640, JXR92_016940; beta-fructofuranosidase: JXR92_008640.
Raffinose => Melibiose. Raffinose + H2O <=> Melibiose + D-Fructose (R02410, EC 3.2.1.26). Catalysed by beta-fructofuranosidase: JXR92_008640.
Melibiose => D-Galactose + D-Glucose. Melibiose + H2O <=> D-Galactose + D-Glucose (R01101, EC 3.2.1.22). Catalysed by alpha-galactosidase: JXR92_000490, JXR92_009890, JXR92_009905, JXR92_010740, JXR92_011590.
Stachyose => D-Galactose + Raffinose. Stachyose + H2O <=> Raffinose + D-Galactose (R03634, EC 3.2.1.22). Catalysed by alpha-galactosidase: JXR92_000490, JXR92_009890, JXR92_009905, JXR92_010740, JXR92_011590.
Stachyose => D-Gal alpha 1->6D-Gal alpha 1->6D-Glucose. Stachyose + H2O <=> D-Gal alpha 1->6D-Gal alpha 1->6D-Glucose + D-Fructose (R03635, EC 3.2.1.26). Catalysed by beta-fructofuranosidase: JXR92_008640.
D-Gal alpha 1->6D-Gal alpha 1->6D-Glucose => Melibiose + D-Galactose. D-Gal alpha 1->6D-Gal alpha 1->6D-Glucose + H2O <=> D-Galactose + Melibiose (R05549, EC 3.2.1.22). Catalysed by alpha-galactosidase: JXR92_000490, JXR92_009890, JXR92_009905, JXR92_010740, JXR92_011590.
D-Glucose 1-phosphate <=> alpha-D-Glucose 6-phosphate (R00959, EC 5.4.2.2). Catalysed by phosphoglucomutase: JXR92_014495.
3-beta-D-Galactosyl-sn-glycerol <=> Glycerol + D-Galactose. 3-beta-D-Galactosyl-sn-glycerol + H2O <=> D-Galactose + Glycerol (R01104, EC 3.2.1.22). Catalysed by alpha-galactosidase: JXR92_000490, JXR92_009890, JXR92_009905, JXR92_010740, JXR92_011590.
Epimelibiose <=> D-Mannose + D-Galactose. Epimelibiose + H2O <=> D-Mannose + D-Galactose (R01329, EC 3.2.1.22). Catalysed by alpha-galactosidase: JXR92_000490, JXR92_009890, JXR92_009905, JXR92_010740, JXR92_011590.
Melibiitol <=> D-Sorbitol + D-Galactose. Melibiitol + H2O <=> D-Sorbitol + D-Galactose (R02926, EC 3.2.1.22). Catalysed by alpha-galactosidase: JXR92_000490, JXR92_009890, JXR92_009905, JXR92_010740, JXR92_011590.
